Carbohydrate-active enzymes of one genome, by CAZy family (locus or protein name [GenBank protein]).
Glycoside Hydrolases (GH) in 22 proteins; GlycosylTransferases (GT) in 31 proteins; Carbohydrate Esterases (CE) in 3 proteins; Carbohydrate-Binding Modules (CBM) in 12 proteins

GH1 (2): SUT380_03980 (fragment) [BCP61210.1]; SUT380_19260 [BCP62738.1]
GH13 (3): SUT380_18980 (TreA) [BCP62710.1]; SUT380_14010 [BCP62213.1]; SUT380_14020 [BCP62214.1]
GH13+CBM26+CBM26+CBM26+CBM26 (2): SUT380_10510 [BCP61863.1]; SUT380_16360 (fragment) [BCP62448.1]
GH23 (1): SUT380_10520 [BCP61864.1]
GH25 (1): SUT380_05840 [BCP61396.1]
GH32 (2): SUT380_04120 (Saca_1) [BCP61224.1]; SUT380_15190 (Saca_2) [BCP62331.1]
GH35 (1): SUT380_03630 [BCP61175.1]
GH36 (1): SUT380_14060 (GalA) [BCP62218.1]
GH53+CBM61 (1): SUT380_19230 [BCP62735.1]
GH73 (1): SUT380_08900 [BCP61702.1]
GH77 (2): SUT380_20400 (Malq_2) [BCP62852.1]; SUT380_03040 (Malq_1) [BCP61116.1]
GHnc (1): SUT380_17770 [BCP62589.1]
GT2 (13): SUT380_09040 (fragment) [BCP61716.1]; SUT380_20520 [BCP62864.1]; SUT380_10070 [BCP61819.1]; SUT380_17320 [BCP62544.1]; SUT380_09060 (fragment) [BCP61718.1]; SUT380_10260 [BCP61838.1]; SUT380_10270 [BCP61839.1]; SUT380_08960 (fragment) [BCP61708.1]; SUT380_10310 [BCP61843.1]; SUT380_08920 (RgpF) [BCP61704.1]; SUT380_14490 (fragment) [BCP62261.1]; SUT380_08950 (fragment) [BCP61707.1]; SUT380_10280 [BCP61840.1]
GT4 (6): SUT380_14530 (fragment) [BCP62265.1]; SUT380_06190 [BCP61431.1]; SUT380_14540 (fragment) [BCP62266.1]; SUT380_14500 [BCP62262.1]; SUT380_08910 [BCP61703.1]; SUT380_06200 [BCP61432.1]
GT5 (1): SUT380_10160 (GlgA) [BCP61828.1]
GT8 (1): SUT380_13100 (RfaJ) [BCP62122.1]
GT28 (1): SUT380_16340 (MurG) [BCP62446.1]
GT35 (2): SUT380_07120 (Glgp_2) [BCP61524.1]; SUT380_03050 (Glgp_1) [BCP61117.1]
GT51 (3): SUT380_03170 [BCP61129.1]; SUT380_19860 (MrcB) [BCP62798.1]; SUT380_01920 [BCP61004.1]
GT119 (2): SUT380_05860 (FtsW) [BCP61398.1]; SUT380_06660 (RodA) [BCP61478.1]
GTnc (2): SUT380_09080 [BCP61720.1]; SUT380_10250 (fragment) [BCP61837.1]
CE4 (1): SUT380_15950 (PgdA) [BCP62407.1]
CE7 (1): SUT380_14790 [BCP62291.1]
CE9 (1): SUT380_04180 (NagA) [BCP61230.1]
CBM34+GH13 (1): SUT380_05900 [BCP61402.1]
CBM41+CBM41+GH13+CBM41+CBM41+CBM48+GH13 (1): SUT380_01000 [BCP60912.1]
CBM48+GH13 (1): SUT380_10170 (GlgB) [BCP61829.1]
CBM50 (2): SUT380_20800 (LysM) [BCP62892.1]; SUT380_19000 [BCP62712.1]
CBM50+CBM50 (1): SUT380_19120 [BCP62724.1]
CBM68+CBM48+GH13 (1): SUT380_20460 [BCP62858.1]

Name of this entry: Streptococcus parasuis SUT-380.